UTP and CTP de novo biosynthesis in Roseitalea porphyridii
Subsystem of Roseitalea-porphyridii (paromita98/RECONSTRUCTION-OF-GENOME-SCALE-METABOLIC-MODEL), a genome-scale metabolic model of Roseitalea porphyridii. It holds 17 reactions and 4 genes.

1. ATP:2'-deoxy-5-hydroxymethylcytidine-5'-diphosphate phosphotransferase, EC 2.7.4.6
   ATP + 2'-Deoxy-5-hydroxymethylcytidine-5'-diphosphate <-> ADP + 2'-Deoxy-5-hydroxymethylcytidine-5'-triphosphate  (cytosol)
   Genes: NZ_CP036532_1_1356073_1356492
   KEGG R00139; MetaNetX MNXR106405

2. ATP:UDP phosphotransferase, EC 2.7.4.6
   ATP + UDP <-> ADP + UTP  (cytosol)
   Genes: NZ_CP036532_1_1356073_1356492
   KEGG R00156; MetaNetX MNXR101935

3. UTP:ammonia ligase(ADP-forming), EC 6.3.4.2
   NH3 + ATP + UTP -> Phosphate + 2 H+ + ADP + CTP  (cytosol)
   Genes: NZ_CP036532_1_1956118_1954496
   KEGG R00571; MetaNetX MNXR96944

4. ATP:CDP phosphotransferase, EC 2.7.4.6
   ATP + CDP <-> ADP + CTP  (cytosol)
   Genes: NZ_CP036532_1_1356073_1356492
   KEGG R00570; MetaNetX MNXR101936

5. UTP:L-glutamine amido-ligase (ADP-forming), EC 6.3.4.2
   H2O + ATP + L-Glutamine + UTP -> Phosphate + 2 H+ + ADP + L-Glutamate + CTP  (cytosol)
   Genes: NZ_CP036532_1_1956118_1954496
   KEGG R00573; MetaNetX MNXR96945

6. ATP:UMP phosphotransferase, EC 2.7.4.22, 2.7.4.14, 2.7.4.5
   H+ + ATP + UMP <-> ADP + UDP  (cytosol)
   Genes: NZ_CP036532_1_1780607_1781320
   KEGG R00158; MetaNetX MNXR105118

7. ATP:GDP phosphotransferase, EC 2.7.4.6
   ATP + GDP <-> ADP + GTP  (cytosol)
   Genes: NZ_CP036532_1_1356073_1356492
   KEGG R00330; MetaNetX MNXR96119

8. ATP:nucleoside-diphosphate phosphotransferase, EC 2.7.4.6
   ATP + NDP <-> ADP + NTP  (cytosol)
   Genes: NZ_CP036532_1_1356073_1356492
   KEGG R00331; MetaNetX MNXR106478

9. ATP:CMP phosphotransferase, EC 2.7.4.14, 2.7.4.25
   H+ + ATP + CMP -> ADP + CDP  (cytosol)
   Genes: NZ_CP036532_1_1780607_1781320 or NZ_CP036532_1_3103479_3102850
   KEGG R00512; MetaNetX MNXR97047

10. ATP:IDP phosphotransferase, EC 2.7.4.6
   ATP + IDP <-> ADP + ITP  (cytosol)
   Genes: NZ_CP036532_1_1356073_1356492
   KEGG R00722; MetaNetX MNXR101941

11. ATP:dADP phosphotransferase, EC 2.7.4.6
   ATP + dADP <-> ADP + dATP  (cytosol)
   Genes: NZ_CP036532_1_1356073_1356492
   KEGG R01137; MetaNetX MNXR101940

12. ATP:dCMP phosphotransferase, EC 2.7.4.14, 2.7.4.25
   H+ + ATP + dCMP <-> ADP + dCDP  (cytosol)
   Genes: NZ_CP036532_1_1780607_1781320 or NZ_CP036532_1_3103479_3102850
   KEGG R01665; MetaNetX MNXR97053

13. ATP:dCDP phosphotransferase, EC 2.7.4.6
   ATP + dCDP <-> ADP + dCTP  (cytosol)
   Genes: NZ_CP036532_1_1356073_1356492
   KEGG R02326; MetaNetX MNXR101939

14. ATP:dGDP phosphotransferase, EC 2.7.4.6
   ATP + dGDP <-> ADP + dGTP  (cytosol)
   Genes: NZ_CP036532_1_1356073_1356492
   KEGG R01857; MetaNetX MNXR96118

15. ATP:dTDP phosphotransferase, EC 2.7.4.6
   ATP + dTDP <-> ADP + TTP  (cytosol)
   Genes: NZ_CP036532_1_1356073_1356492
   KEGG R02093; MetaNetX MNXR101937

16. ATP:dUDP phosphotransferase, EC 2.7.4.6
   ATP + dUDP <-> ADP + dUTP  (cytosol)
   Genes: NZ_CP036532_1_1356073_1356492
   KEGG R02331; MetaNetX MNXR101938

17. ATP:dIDP phosphotransferase, EC 2.7.4.6
   ATP + dIDP <-> ADP + dITP  (cytosol)
   Genes: NZ_CP036532_1_1356073_1356492
   KEGG R03530; MetaNetX MNXR101934

Genes: NZ_CP036532_1_1356073_1356492, NZ_CP036532_1_1780607_1781320, NZ_CP036532_1_3103479_3102850, NZ_CP036532_1_1956118_1954496